One subsystem of EMBL GEMs Olivibacter sitiensis DSM 17696, a genome-scale metabolic model of Olivibacter sitiensis DSM 17696: 3 reactions and 6 genes.
The model file names no subsystems; reactions are grouped by the subsystem or pathway that their identifiers have in BiGG, VMH, KEGG or MetaCyc, so a group may be only a fragment of its pathway.

1. Pyruvate carboxylase, EC 6.4.1.1
   ATP + Bicarbonate + Pyruvate -> ADP + H+ + Oxaloacetate + Phosphate  (cytosol)
   Genes: WP_028296238.1

2. Pyruvate dehydrogenase (dihydrolipoamide dehydrogenase) reversible, EC 1.8.1.4
   NAD+ + Dihydrolipoamide -> H+ + NADH + Lipoamide  (cytosol)
   Genes: WP_028296522.1 or WP_028296725.1 or WP_028296795.1 or WP_028297125.1

3. Oxoglutarate dehydrogenase (lipoamide), EC 1.2.4.2
   2-Oxoglutarate + H+ + Lipoamide <-> CO2 + S Succinyldihydrolipoamide  (cytosol)
   Genes: WP_028296789.1

Subsystem: TCA cycle